# Methane metabolism - Gordonia otitidis
KEGG pathway goi00680
Organism: Gordonia otitidis (Prokaryotes > Bacteria > Actinomycetota > Gordonia)
Projected from a reference pathway through KEGG orthologs, so not all of it need apply to this organism.
Class: Metabolism > Energy metabolism

## Serine biosynthesis, glycerate-3P => serine (module M00020, complete in this genome)
1. 3-Phospho-D-glycerate => 3-Phosphonooxypyruvate. 3-Phospho-D-glycerate + NAD+ <=> 3-Phosphonooxypyruvate + NADH + H+ (R01513, EC 1.1.1.95). Catalysed by D-3-phosphoglycerate dehydrogenase / 2-oxoglutarate reductase: serA (LK459_18270).
2. 3-Phosphonooxypyruvate => O-Phospho-L-serine. O-Phospho-L-serine + 2-Oxoglutarate <=> 3-Phosphonooxypyruvate + L-Glutamate (R04173, EC 2.6.1.52). Catalysed by phosphoserine aminotransferase: serC (LK459_04310).
3. O-Phospho-L-serine => L-Serine. O-Phospho-L-serine + H2O <=> L-Serine + Orthophosphate (R00582, EC 3.1.3.3). Catalysed by phosphoserine phosphatase: serB (LK459_17985).

## F420 biosynthesis, archaea (module M00378, partly present)
1. 5-Amino-6-(1-D-ribitylamino)uracil => 5-Amino-5-(4-hydroxybenzyl)-6-(D-ribitylimino)-5,6-dihydrouracil. 5-Amino-6-(1-D-ribitylamino)uracil + L-Tyrosine + S-Adenosyl-L-methionine <=> 5-Amino-5-(4-hydroxybenzyl)-6-(D-ribitylimino)-5,6-dihydrouracil + Iminoglycine + L-Methionine + 5'-Deoxyadenosine (R12161, EC 2.5.1.147). Catalysed by FO synthase: cofG (LK459_17770).
2. 5-Amino-5-(4-hydroxybenzyl)-6-(D-ribitylimino)-5,6-dihydrouracil => 7,8-Didemethyl-8-hydroxy-5-deazariboflavin. 5-Amino-5-(4-hydroxybenzyl)-6-(D-ribitylimino)-5,6-dihydrouracil + S-Adenosyl-L-methionine <=> 7,8-Didemethyl-8-hydroxy-5-deazariboflavin + Ammonia + L-Methionine + 5'-Deoxyadenosine (R12162, EC 4.3.1.32). Catalysed by FO synthase: cofG.
3. New starting compound: (2S)-2-Phospholactate => (2S)-Lactyl-2-diphospho-5'-guanosine. (2S)-2-Phospholactate + GTP <=> (2S)-Lactyl-2-diphospho-5'-guanosine + Diphosphate (R09397, EC 2.7.7.68). Catalysed by 2-phospho-L-lactate/phosphoenolpyruvate guanylyltransferase: cofC (LK459_18355).
4. (2S)-Lactyl-2-diphospho-5'-guanosine + 7,8-Didemethyl-8-hydroxy-5-deazariboflavin => Coenzyme F420-0. 7,8-Didemethyl-8-hydroxy-5-deazariboflavin + (2S)-Lactyl-2-diphospho-5'-guanosine <=> Coenzyme F420-0 + GMP (R09398, EC 2.7.8.28). Catalysed by LPPG:FO 2-phospho-L-lactate transferase: cofD (LK459_17880).
5. Coenzyme F420-0 => Coenzyme F420-1. Coenzyme F420-0 + GTP + L-Glutamate <=> Coenzyme F420-1 + GDP + Orthophosphate (R09399, EC 6.3.2.31). Catalysed by dehydro coenzyme F420 reductase / coenzyme F420-0:L-glutamate ligase / coenzyme F420-1:gamma-L-glutamate ligase: LK459_17875.
6. Coenzyme F420-1 => Coenzyme F420. Coenzyme F420-1 + GTP + L-Glutamate <=> Coenzyme F420 + GDP + Orthophosphate (R09400, EC 6.3.2.34). Catalysed by dehydro coenzyme F420 reductase / coenzyme F420-0:L-glutamate ligase / coenzyme F420-1:gamma-L-glutamate ligase: LK459_17875.

## Formaldehyde assimilation, xylulose monophosphate pathway (module M00344, partly present)
1. Formaldehyde => Glycerone. Reaction R01440. No gene is listed for this step.
2. Glycerone => Glycerone phosphate. ATP + Glycerone <=> ADP + Glycerone phosphate (R01011, EC 2.7.1.29). Catalysed by triose/dihydroxyacetone kinase / FAD-AMP lyase (cyclizing): LK459_13115.
3. Glycerone phosphate <=> D-Fructose 1,6-bisphosphate. D-Fructose 1,6-bisphosphate <=> Glycerone phosphate + D-Glyceraldehyde 3-phosphate (R01068, EC 4.1.2.13). Catalysed by fructose-bisphosphate aldolase, class II: fbaA (LK459_13290); fructose-bisphosphate aldolase / 2-amino-3,7-dideoxy-D-threo-hept-6-ulosonate synthase: LK459_04835.
4. D-Fructose 1,6-bisphosphate => D-Fructose 6-phosphate. D-Fructose 1,6-bisphosphate + H2O <=> D-Fructose 6-phosphate + Orthophosphate (R00762, EC 3.1.3.11). Catalysed by fructose-1,6-bisphosphatase II: glpX (LK459_02280).

## Further reactions
* Glycine => L-Serine. 5,10-Methylenetetrahydrofolate + Glycine + H2O <=> Tetrahydrofolate + L-Serine (R00945, EC 2.1.2.1). Catalysed by glycine hydroxymethyltransferase: LK459_02385.
* 2-Phospho-D-glycerate <=> Phosphoenolpyruvate. 2-Phospho-D-glycerate <=> Phosphoenolpyruvate + H2O (R00658, EC 4.2.1.11). Catalysed by enolase 1/2/3: eno (LK459_02970).
* Phosphoenolpyruvate => Oxaloacetate. Orthophosphate + Oxaloacetate <=> H2O + Phosphoenolpyruvate + CO2 (R00345, EC 4.1.1.31). Catalysed by phosphoenolpyruvate carboxylase: ppc (LK459_22015).
* Oxaloacetate => (S)-Malate. (S)-Malate + NAD+ <=> Oxaloacetate + NADH + H+ (R00342, EC 1.1.1.37). Catalysed by malate dehydrogenase: LK459_20435.
* Acetate <=> Acetyl phosphate. ATP + Acetate <=> ADP + Acetyl phosphate (R00315, EC 2.7.2.1). Catalysed by acetate kinase: LK459_11205.
* Acetyl phosphate <=> Acetyl-CoA. Acetyl-CoA + Orthophosphate <=> CoA + Acetyl phosphate (R00230, EC 2.3.1.8). Catalysed by phosphate acetyltransferase: pta (LK459_11200).
* Acetate <=> Acetyl-CoA. ATP + Acetate + CoA <=> AMP + Diphosphate + Acetyl-CoA (R00235, EC 6.2.1.1). Catalysed by acetyl-CoA synthetase: acs (LK459_06675), LK459_08700.
* (2R)-3-Sulfolactate => 3-Sulfopyruvate. (2R)-3-Sulfolactate + NAD+ <=> 3-Sulfopyruvate + NADH + H+ (R07136, EC 1.1.1.37). Catalysed by malate dehydrogenase: LK459_20435.
* D-Fructose 6-phosphate => D-Fructose 1,6-bisphosphate. ATP + D-Fructose 6-phosphate <=> ADP + D-Fructose 1,6-bisphosphate (R00756, EC 2.7.1.11). Catalysed by ATP-dependent phosphofructokinase / diphosphate-dependent phosphofructokinase: LK459_18215.
* L-Serine => 5,10-Methylenetetrahydromethanopterin. L-Serine + 5,6,7,8-Tetrahydromethanopterin <=> 5,10-Methylenetetrahydromethanopterin + Glycine + H2O (R09099, EC 2.1.2.1). Catalysed by glycine hydroxymethyltransferase: LK459_02385.
* 2-Phospho-D-glycerate <=> 3-Phospho-D-glycerate (R01518, EC 5.4.2.11). Catalysed by 2,3-bisphosphoglycerate-dependent phosphoglycerate mutase: LK459_14120.
* Phosphoenolpyruvate => Enolpyruvoyl-2-diphospho-5'-guanosine. Phosphoenolpyruvate + GTP <=> Enolpyruvoyl-2-diphospho-5'-guanosine + Diphosphate (R12646, EC 2.7.7.105). Catalysed by 2-phospho-L-lactate/phosphoenolpyruvate guanylyltransferase: cofC.
* Enolpyruvoyl-2-diphospho-5'-guanosine + 7,8-Didemethyl-8-hydroxy-5-deazariboflavin => Dehydro coenzyme F420-0. Enolpyruvoyl-2-diphospho-5'-guanosine + 7,8-Didemethyl-8-hydroxy-5-deazariboflavin <=> GMP + Dehydro coenzyme F420-0 (R12648, EC 2.7.8.28). Catalysed by LPPG:FO 2-phospho-L-lactate transferase: cofD.
* Dehydro coenzyme F420-0 => Coenzyme F420-0. Coenzyme F420-0 + FMN <=> Dehydro coenzyme F420-0 + Reduced FMN (R12720, EC 1.3.8.17). Catalysed by dehydro coenzyme F420 reductase / coenzyme F420-0:L-glutamate ligase / coenzyme F420-1:gamma-L-glutamate ligase: LK459_17875.
* Formate => CO2. Formate + NAD+ <=> H+ + CO2 + NADH (R00519, EC 1.17.1.9). Catalysed by formate dehydrogenase major subunit: LK459_04660; formate dehydrogenase iron-sulfur subunit: LK459_04655.
* Formaldehyde => Formate. Formaldehyde + NAD+ + H2O <=> Formate + NADH + H+ (R00604, EC 1.2.1.46). Catalysed by glutathione-independent formaldehyde dehydrogenase: LK459_09840, LK459_09875.
* Formaldehyde => Formate + Methanol. 2 Formaldehyde + H2O <=> Formate + Methanol (R00614, EC 1.2.98.1). Catalysed by formaldehyde dismutase / methanol dehydrogenase: mdo (LK459_01040), mdo (LK459_01660).
* S-(Hydroxymethyl)glutathione => S-Formylglutathione. S-(Hydroxymethyl)glutathione + NAD+ <=> S-Formylglutathione + NADH + H+ (R06983, EC 1.1.1.284). Catalysed by S-(hydroxymethyl)glutathione dehydrogenase / alcohol dehydrogenase: LK459_05685, LK459_10235, LK459_12555, LK459_12630, LK459_12650, LK459_18870.
* Methylamine => N-Methyl-L-glutamate. Methylamine + L-Glutamate <=> Ammonia + N-Methyl-L-glutamate (R01586, EC 2.1.1.21). Catalysed by methylamine---glutamate N-methyltransferase subunit A: LK459_09070; methylamine---glutamate N-methyltransferase subunit B: LK459_09065; methylamine---glutamate N-methyltransferase subunit C: LK459_09060.
* Dimethylamine => Methylamine. Dimethylamine + H2O + Electron-transferring flavoprotein <=> Methylamine + Formaldehyde + Reduced electron-transferring flavoprotein (R01588, EC 1.5.8.1). Catalysed by dimethylamine/trimethylamine dehydrogenase: LK459_16700.
* Trimethylamine => Dimethylamine. Trimethylamine + H2O + Electron-transferring flavoprotein <=> Dimethylamine + Formaldehyde + Reduced electron-transferring flavoprotein (R02511, EC 1.5.8.2). Catalysed by dimethylamine/trimethylamine dehydrogenase: LK459_16700.

## Modules complete in this genome
* Serine biosynthesis, glycerate-3P => serine (M00020)
